Urea Cycle (SMP0063686, PW064668)

Organism: Mus musculus
Category: Metabolite Pathway / Metabolic
Propagated by homology from PW000162

Summary:
Urea, also known as carbamide, is a waste product made by a large variety of living organisms and is the main component of urine. Urea is created in the liver, through a string of reactions that are called the Urea Cycle. This cycle is also called the Ornithine Cycle, as well as the Krebs-Henseleit Cycle. There are some essential compounds required for the completion of this cycle, such as arginine, citrulline and ornithine. Arginine cleaves and creates urea and ornithine, and the reactions that follow see urea residue build up on ornithine, which recreates arginine and keeps the cycle going. Ornithine is transported to the mitochondrial matrix, and once there, ornithine carbamoyltransferase uses carbamoyl phosphate to create citrulline. After this, citrulline is transported to the cytosol. Once here, citrulline and aspartate team up to create argininosuccinic acid. After this, argininosuccinate lyase creates l-arginine. L-arginine finally uses arginase-1 to create ornithine again, which will be transported to the mitochondrial matrix and restart the urea cycle once more.

Reactions:
1. Transport: L-Glutamine [Extracellular Space] => L-Glutamine [Cytoplasm]
2. L-Glutamine + Water => L-Glutamic acid + Ammonia; catalyst: Glutaminase kidney isoform, mitochondrial (Gls); EC 3.5.1.2; in Mitochondrion
3. Transport: L-Aspartic acid [Mitochondrial Matrix] + L-Glutamic acid [Mitochondrial Intermembrane Space] => L-Aspartic acid [Mitochondrial Intermembrane Space] + L-Glutamic acid [Mitochondrial Matrix]
4. Water + L-Glutamic acid + NAD => Ammonia + Oxoglutaric acid + NADH; catalyst: Glutamate dehydrogenase 1, mitochondrial (Glud1); EC 1.4.1.3; in Mitochondrial Matrix
5. L-Aspartic acid + Oxoglutaric acid <=> Oxalacetic acid + L-Glutamic acid; catalyst: Aspartate aminotransferase, mitochondrial (Got2); in Mitochondrial Matrix
6. L-Alanine + Oxoglutaric acid <=> Pyruvic acid + L-Glutamic acid; catalyst: Alanine aminotransferase 1 (Accsl); EC 2.6.1.2; in Mitochondrial Matrix
7. Transport: L-Alanine [Extracellular Space] => L-Alanine [Cytoplasm]; transporter: Excitatory amino acid transporter 5 (Slc1a7)
8. Water + Carbon dioxide + Ammonia + 2 Adenosine triphosphate => Phosphoric acid + Carbamoyl phosphate + 2 Adenosine diphosphate; catalyst: CAD protein (Cad); EC 6.3.4.16; in Mitochondrial Matrix
9. Carbamoyl phosphate + Ornithine => Citrulline + Phosphate; catalyst: Ornithine carbamoyltransferase, mitochondrial (Otc); EC 2.1.3.3; in Mitochondrial Matrix
10. L-Aspartic acid + Citrulline + Adenosine triphosphate => Adenosine monophosphate + Argininosuccinic acid + Pyrophosphate; catalyst: Argininosuccinate synthase (Ass1); EC 6.3.4.5; in Cytoplasm
11. 2 Argininosuccinic acid => Fumaric acid + L-Arginine; catalyst: Argininosuccinate lyase (Asl); EC 4.3.2.1; in Cytoplasm
12. L-Arginine + Water => Ornithine + Urea; catalyst: Arginase-1 (Arg1); EC 3.5.3.1; in Cytoplasm
13. Transport: 0 Citrulline [Mitochondrial Matrix] + Ornithine [Cytoplasm] => 0 Citrulline [Cytoplasm] + Ornithine [Mitochondrial Matrix]; transporter: Mitochondrial uncoupling protein 3 (Ucp3)

Linked pathways:
Glutamate Metabolism (SMP0000072) via L-Glutamine, Oxoglutaric acid, L-Glutamic acid; D-Arginine and D-Ornithine Metabolism (SMP0000036) via Ornithine, L-Arginine; Histidine Metabolism (SMP0000044) via L-Glutamic acid; Pyrimidine Metabolism (SMP0000046) via L-Glutamine; Alanine Metabolism (SMP0000055) via L-Glutamic acid, L-Alanine, Oxoglutaric acid; Purine Metabolism (SMP0000050) via Ammonia; Citric Acid Cycle (SMP0000057) via Fumaric acid; Aspartate Metabolism (SMP0000067) via L-Aspartic acid; Ammonia Recycling (SMP0000009) via L-Glutamine, Ammonia, L-Glutamic acid; Malate-Aspartate Shuttle (SMP0000129) via Oxoglutaric acid; Gluconeogenesis (SMP0000128) via Oxoglutaric acid; Glucose-Alanine Cycle (SMP0000127) via Oxoglutaric acid, Ammonia, L-Glutamic acid, Oxalacetic acid, L-Alanine; Arginine and Proline Metabolism (SMP0000020) via L-Arginine; Selenoamino Acid Metabolism (SMP0000029) via L-Alanine; Porphyrin Metabolism (SMP0000024) via L-Glutamic acid

Proteins:
Excitatory amino acid transporter 5 (Slc1a7, Q8JZR4); CAD protein (Cad, B2RQC6); Probable inactive 1-aminocyclopropane-1-carboxylate synthase-like protein 2 (Accsl, Q3UX83); Aspartate aminotransferase, mitochondrial (Got2, P05202); Argininosuccinate lyase (Asl, Q91YI0); Arginase-1 (Arg1, Q61176); Argininosuccinate synthase (Ass1, P16460); Glutamate dehydrogenase 1, mitochondrial (Glud1, P26443); Glutaminase kidney isoform, mitochondrial (Gls, D3Z7P3); Mitochondrial uncoupling protein 3 (Ucp3, P56501); Ornithine carbamoyltransferase, mitochondrial (Otc, P11725)

Metabolites:
Adenosine diphosphate; Adenosine monophosphate; Adenosine triphosphate; Ammonia; Argininosuccinic acid; Carbamoyl phosphate; Carbon dioxide; Citrulline; Fumaric acid; L-Alanine; L-Arginine; L-Aspartic acid; L-Glutamic acid; L-Glutamine; NAD; NADH; Ornithine; Oxalacetic acid; Oxoglutaric acid; Phosphate; Phosphoric acid; Pyrophosphate; Pyruvic acid; Urea; Water

References:
PMID 15122758, PMID 15489334, PMID 21183079, PMID 16141072, PMID 1711373, PMID 19468303, PMID 3782150, PMID 2828632